MapMan bin: Protein homeostasis > ubiquitin-proteasome system > ubiquitin-fold protein conjugation > Cullin-based ubiquitylation complexes > CUL3-BTB E3 ubiquitin ligase complexes > BTB/POZ substrate adaptor activities > substate adaptor (BT)
Species: Secale cereale
Database: MapMan bin assignment (PLAZA 5.0)
Identifier: 19.2.2.8.2.2.4
Parent bin: Protein homeostasis > ubiquitin-proteasome system > ubiquitin-fold protein conjugation > Cullin-based ubiquitylation complexes > CUL3-BTB E3 ubiquitin ligase complexes > BTB/POZ substrate adaptor activities

Genes assigned to this bin (5):
GWHGASIY009339, GWHGASIY009361, GWHGASIY017011, GWHGASIY017135, GWHGASIY017136
